# Zpz_sc00686.1.g00070.1.sm.mk targets (part 13 of 15)

Organism: Zoysia pacifica
Source: PlantRegMap

Genes with the motif in their promoter, continued:
Zpz_sc01186.1.g00020.1.am.mk, Zpz_sc01130.1.g00050.1.am.mk, Zpz_sc02403.1.g00030.1.am.mk, Zpz_sc03259.1.g00070.1.sm.mkhc, Zpz_sc01713.1.g00070.1.sm.mk, Zpz_sc01539.1.g00070.1.sm.mkhc, Zpz_sc00746.1.g00130.1.sm.mkhc, Zpz_sc00153.1.g00140.1.sm.mk, Zpz_sc00752.1.g00050.1.am.mk, Zpz_sc00013.1.g01230.1.sm.mk, Zpz_sc00108.1.g00250.1.sm.mk, Zpz_sc00933.1.g00230.1.am.mk, Zpz_sc00192.1.g00050.1.sm.mk, Zpz_sc00944.1.g00040.1.am.mk, Zpz_sc01803.1.g00170.1.am.mk, Zpz_sc00026.1.g01040.1.sm.mk, Zpz_sc00027.1.g00810.1.sm.mk, Zpz_sc00310.1.g00220.1.am.mkhc, Zpz_sc00610.1.g00200.1.sm.mkhc, Zpz_sc02204.1.g00110.1.sm.mkhc, Zpz_sc02745.1.g00040.1.sm.mkhc, Zpz_sc00194.1.g00110.1.am.mk, Zpz_sc02126.1.g00110.1.am.mk, Zpz_sc00553.1.g00130.1.am.mk, Zpz_sc00012.1.g00310.1.sm.mk,
Zpz_sc00127.1.g00320.1.sm.mkhc, Zpz_sc00859.1.g00050.1.sm.mk, Zpz_sc03360.1.g00080.1.am.mk, Zpz_sc00661.1.g00220.1.sm.mk, Zpz_sc00163.1.g00140.1.am.mkhc, Zpz_sc00179.1.g00020.1.am.mk, Zpz_sc08263.1.g00010.1.am.mk, Zpz_sc01556.1.g00140.1.am.mkhc, Zpz_sc00006.1.g00630.1.sm.mk, Zpz_sc01075.1.g00050.1.sm.mkhc, Zpz_sc01373.1.g00030.1.sm.mk, Zpz_sc00258.1.g00280.1.sm.mk, Zpz_sc03208.1.g00060.1.sm.mk, Zpz_sc01964.1.g00040.1.sm.mk, Zpz_sc00563.1.g00180.1.sm.mkhc, Zpz_sc03448.1.g00020.1.sm.mkhc, Zpz_sc01239.1.g00070.1.am.mkhc, Zpz_sc00933.1.g00190.1.am.mk, Zpz_sc00373.1.g00360.1.am.mkhc, Zpz_sc05338.1.g00010.1.am.mk, Zpz_sc00311.1.g00340.1.sm.mkhc, Zpz_sc00700.1.g00120.1.am.mk, Zpz_sc03571.1.g00010.1.sm.mk, Zpz_sc02497.1.g00110.1.am.mk, Zpz_sc01176.1.g00130.1.am.mkhc,
Zpz_sc02866.1.g00010.1.am.mk, Zpz_sc00370.1.g00300.1.am.mk, Zpz_sc00687.1.g00290.1.am.mkhc, Zpz_sc02316.1.g00110.1.am.mk, Zpz_sc01028.1.g00040.1.sm.mk, Zpz_sc00042.1.g00300.1.sm.mkhc, Zpz_sc00111.1.g00390.1.sm.mkhc, Zpz_sc03722.1.g00010.1.am.mk, Zpz_sc02100.1.g00070.1.sm.mkhc, Zpz_sc00657.1.g00210.1.sm.mkhc, Zpz_sc00016.1.g01340.1.am.mk, Zpz_sc01528.1.g00140.1.sm.mkhc, Zpz_sc00581.1.g00130.1.am.mk, Zpz_sc01752.1.g00140.1.am.mk, Zpz_sc00801.1.g00050.1.am.mk, Zpz_sc00064.1.g00420.1.sm.mkhc, Zpz_sc00453.1.g00120.1.sm.mkhc, Zpz_sc01860.1.g00140.1.am.mk, Zpz_sc03599.1.g00010.1.am.mk, Zpz_sc02386.1.g00070.1.am.mk, Zpz_sc02057.1.g00090.1.sm.mkhc, Zpz_sc00843.1.g00140.1.sm.mkhc, Zpz_sc00017.1.g00600.1.sm.mk, Zpz_sc01237.1.g00060.1.sm.mkhc, Zpz_sc00927.1.g00250.1.sm.mk,
Zpz_sc02323.1.g00080.1.am.mk, Zpz_sc01491.1.g00130.1.sm.mk, Zpz_sc02071.1.g00090.1.am.mkhc, Zpz_sc00047.1.g00130.1.am.mk, Zpz_sc00298.1.g00450.1.sm.mk, Zpz_sc00996.1.g00200.1.am.mk, Zpz_sc00510.1.g00110.1.am.mkhc, Zpz_sc00119.1.g00250.1.sm.mkhc, Zpz_sc00030.1.g00760.1.am.mk, Zpz_sc00314.1.g00040.1.sm.mk, Zpz_sc00592.1.g00010.1.am.mk, Zpz_sc00008.1.g00750.1.sm.mkhc, Zpz_sc01355.1.g00020.1.am.mk, Zpz_sc00564.1.g00360.1.sm.mkhc, Zpz_sc01260.1.g00080.1.sm.mk, Zpz_sc00060.1.g00510.1.sm.mk, Zpz_sc00429.1.g00320.1.sm.mkhc, Zpz_sc00781.1.g00020.1.sm.mk, Zpz_sc00235.1.g00510.1.sm.mkhc, Zpz_sc03364.1.g00010.1.sm.mkhc, Zpz_sc01535.1.g00080.1.sm.mkhc, Zpz_sc05038.1.g00040.1.sm.mkhc, Zpz_sc01078.1.g00320.1.am.mk, Zpz_sc02080.1.g00100.1.am.mk, Zpz_sc03467.1.g00020.1.sm.mkhc,
Zpz_sc01827.1.g00040.1.am.mk, Zpz_sc00368.1.g00360.1.am.mk, Zpz_sc00111.1.g00510.1.am.mk, Zpz_sc00008.1.g00050.1.sm.mk, Zpz_sc00107.1.g00300.1.sm.mkhc, Zpz_sc01862.1.g00160.1.am.mk, Zpz_sc04644.1.g00050.1.am.mk, Zpz_sc00661.1.g00190.1.sm.mkhc, Zpz_sc01085.1.g00090.1.sm.mkhc, Zpz_sc01587.1.g00120.1.sm.mkhc, Zpz_sc00022.1.g00180.1.es.mkhc, Zpz_sc00237.1.g00680.1.am.mk, Zpz_sc03735.1.g00010.1.sm.mk, Zpz_sc00532.1.g00290.1.es.mkhc, Zpz_sc00803.1.g00160.1.am.mkhc, Zpz_sc01419.1.g00160.1.sm.mkhc, Zpz_sc03408.1.g00050.1.am.mk, Zpz_sc02091.1.g00070.1.am.mk, Zpz_sc00281.1.g00120.1.sm.mk, Zpz_sc02228.1.g00090.1.am.mk, Zpz_sc00210.1.g00040.1.sm.mk, Zpz_sc05258.1.g00040.1.am.mk, Zpz_sc01051.1.g00030.1.am.mkhc, Zpz_sc02347.1.g00030.1.sm.mkhc, Zpz_sc00022.1.g00290.1.sm.mkhc,
Zpz_sc01275.1.g00090.1.sm.mk, Zpz_sc00008.1.g00800.1.sm.mkhc, Zpz_sc01202.1.g00140.1.am.mkhc, Zpz_sc00110.1.g00370.1.am.mkhc, Zpz_sc00620.1.g00050.1.am.mk, Zpz_sc00395.1.g00070.1.am.mk, Zpz_sc03291.1.g00020.1.am.mk, Zpz_sc01425.1.g00100.1.sm.mk, Zpz_sc03013.1.g00100.1.am.mk, Zpz_sc00239.1.g00030.1.sm.mk, Zpz_sc00016.1.g00300.1.am.mkhc, Zpz_sc01725.1.g00010.1.am.mk, Zpz_sc01619.1.g00080.1.sm.mkhc, Zpz_sc00669.1.g00030.1.sm.mkhc, Zpz_sc02785.1.g00060.1.sm.mkhc, Zpz_sc01188.1.g00020.1.sm.mk, Zpz_sc07178.1.g00010.1.am.mk, Zpz_sc00098.1.g00170.1.sm.mkhc, Zpz_sc00032.1.g00470.1.am.mk, Zpz_sc01083.1.g00070.1.am.mk, Zpz_sc00792.1.g00230.1.am.mkhc, Zpz_sc00657.1.g00370.1.sm.mkhc, Zpz_sc00232.1.g00060.1.sm.mkhc, Zpz_sc00798.1.g00210.1.am.mk, Zpz_sc02235.1.g00050.1.am.mk,
Zpz_sc01361.1.g00030.1.am.mk, Zpz_sc00015.1.g00110.1.sm.mkhc, Zpz_sc00058.1.g00400.1.am.mk, Zpz_sc04497.1.g00030.1.am.mk, Zpz_sc00032.1.g00440.1.sm.mk, Zpz_sc00419.1.g00010.1.am.mk, Zpz_sc00013.1.g00590.1.sm.mkhc, Zpz_sc00180.1.g00280.1.am.mk, Zpz_sc00486.1.g00290.1.sm.mkhc, Zpz_sc00740.1.g00300.1.am.mk, Zpz_sc03917.1.g00020.1.sm.mkhc, Zpz_sc02788.1.g00050.1.sm.mkhc, Zpz_sc00004.1.g00290.1.am.mk, Zpz_sc01662.1.g00090.1.am.mk, Zpz_sc02219.1.g00040.1.sm.mkhc, Zpz_sc00389.1.g00240.1.am.mk, Zpz_sc01229.1.g00160.1.sm.mk, Zpz_sc02351.1.g00020.1.am.mk, Zpz_sc00628.1.g00370.1.sm.mkhc, Zpz_sc00013.1.g00730.1.am.mkhc, Zpz_sc00501.1.g00160.1.am.mkhc, Zpz_sc01200.1.g00080.1.es.mkhc, Zpz_sc01038.1.g00150.1.sm.mk, Zpz_sc00440.1.g00070.1.am.mk, Zpz_sc00038.1.g00050.1.sm.mk,
Zpz_sc00517.1.g00010.1.sm.mkhc, Zpz_sc00105.1.g00270.1.am.mk, Zpz_sc00339.1.g00140.1.sm.mkhc, Zpz_sc00020.1.g00700.1.am.mkhc, Zpz_sc00683.1.g00010.1.sm.mkhc, Zpz_sc01845.1.g00050.1.am.mk, Zpz_sc01443.1.g00130.1.sm.mk, Zpz_sc00244.1.g00160.1.sm.mkhc, Zpz_sc01825.1.g00040.1.sm.mkhc, Zpz_sc02114.1.g00110.1.am.mkhc, Zpz_sc00309.1.g00380.1.sm.mkhc, Zpz_sc06508.1.g00010.1.am.mk, Zpz_sc01894.1.g00080.1.am.mk, Zpz_sc00435.1.g00190.1.sm.mkhc, Zpz_sc00001.1.g00250.1.am.mkhc, Zpz_sc00441.1.g00060.1.sm.mkhc, Zpz_sc00900.1.g00280.1.am.mkhc, Zpz_sc00058.1.g00850.1.sm.mk, Zpz_sc03399.1.g00020.1.sm.mk, Zpz_sc00273.1.g00260.1.am.mk, Zpz_sc01047.1.g00140.1.am.mk, Zpz_sc00462.1.g00190.1.am.mk, Zpz_sc00241.1.g00380.1.am.mk, Zpz_sc01826.1.g00060.1.sm.mkhc, Zpz_sc00337.1.g00230.1.am.mk,
Zpz_sc01109.1.g00110.1.sm.mkhc, Zpz_sc01228.1.g00030.1.sm.mk, Zpz_sc02670.1.g00040.1.sm.mkhc, Zpz_sc04897.1.g00050.1.am.mk, Zpz_sc00017.1.g00340.1.am.mkhc, Zpz_sc00940.1.g00200.1.sm.mk, Zpz_sc02250.1.g00130.1.am.mk, Zpz_sc03214.1.g00050.1.sm.mkhc, Zpz_sc01294.1.g00170.1.sm.mk, Zpz_sc06213.1.g00010.1.am.mk, Zpz_sc00563.1.g00170.1.am.mk, Zpz_sc05420.1.g00010.1.am.mk, Zpz_sc00237.1.g00430.1.am.mk, Zpz_sc00097.1.g00120.1.sm.mkhc, Zpz_sc00016.1.g01510.1.sm.mk, Zpz_sc00020.1.g00280.1.sm.mkhc, Zpz_sc00379.1.g00010.1.sm.mkhc, Zpz_sc00957.1.g00020.1.sm.mkhc, Zpz_sc06093.1.g00020.1.am.mk, Zpz_sc01822.1.g00080.1.sm.mkhc, Zpz_sc03765.1.g00030.1.am.mk, Zpz_sc00685.1.g00010.1.am.mk, Zpz_sc00036.1.g01090.1.sm.mkhc, Zpz_sc03823.1.g00060.1.sm.mk, Zpz_sc00137.1.g00100.1.am.mk,
Zpz_sc00249.1.g00130.1.am.mkhc, Zpz_sc00557.1.g00210.1.am.mk, Zpz_sc01681.1.g00180.1.sm.mkhc, Zpz_sc00106.1.g00090.1.am.mk, Zpz_sc00016.1.g01040.1.am.mk, Zpz_sc01989.1.g00030.1.es.mkhc, Zpz_sc02028.1.g00040.1.sm.mk, Zpz_sc00119.1.g00260.1.sm.mk, Zpz_sc03988.1.g00050.1.sm.mk, Zpz_sc02156.1.g00080.1.am.mk, Zpz_sc02190.1.g00110.1.sm.mkhc, Zpz_sc02949.1.g00020.1.am.mk, Zpz_sc01826.1.g00020.1.am.mk, Zpz_sc00563.1.g00200.1.sm.mk, Zpz_sc01315.1.g00120.1.sm.mk, Zpz_sc01509.1.g00060.1.sm.mk, Zpz_sc01402.1.g00140.1.sm.mkhc, Zpz_sc03692.1.g00070.1.am.mk, Zpz_sc01202.1.g00150.1.am.mk, Zpz_sc00254.1.g00170.1.sm.mkhc, Zpz_sc03923.1.g00050.1.am.mk, Zpz_sc03946.1.g00010.1.am.mk, Zpz_sc03690.1.g00040.1.sm.mkhc, Zpz_sc00189.1.g00070.1.sm.mk, Zpz_sc00011.1.g00420.1.am.mk,
Zpz_sc00435.1.g00340.1.sm.mk, Zpz_sc01707.1.g00200.1.am.mk, Zpz_sc00281.1.g00560.1.am.mk, Zpz_sc01894.1.g00040.1.am.mk, Zpz_sc00466.1.g00270.1.sm.mk, Zpz_sc03258.1.g00030.1.sm.mkhc, Zpz_sc01894.1.g00110.1.am.mk, Zpz_sc00060.1.g00710.1.am.mk, Zpz_sc00161.1.g00470.1.sm.mkhc, Zpz_sc03298.1.g00040.1.sm.mk, Zpz_sc00288.1.g00190.1.sm.mk, Zpz_sc02475.1.g00110.1.am.mk, Zpz_sc00729.1.g00050.1.am.mk, Zpz_sc01608.1.g00070.1.es.mkhc, Zpz_sc00001.1.g03010.1.sm.mkhc, Zpz_sc03443.1.g00040.1.am.mk, Zpz_sc01249.1.g00010.1.am.mk, Zpz_sc01480.1.g00110.1.am.mk, Zpz_sc00496.1.g00080.1.am.mk, Zpz_sc00125.1.g00340.1.sm.mkhc, Zpz_sc04567.1.g00010.1.am.mk, Zpz_sc01680.1.g00010.1.sm.mkhc, Zpz_sc00030.1.g00130.1.am.mk, Zpz_sc00477.1.g00100.1.sm.mkhc, Zpz_sc00208.1.g00130.1.sm.mk,
Zpz_sc00096.1.g00500.1.sm.mkhc, Zpz_sc00268.1.g00090.1.am.mk, Zpz_sc00016.1.g01290.1.sm.mkhc, Zpz_sc03475.1.g00060.1.am.mkhc, Zpz_sc00346.1.g00140.1.sm.mk, Zpz_sc03923.1.g00040.1.am.mkhc, Zpz_sc00501.1.g00090.1.sm.mk, Zpz_sc00011.1.g00770.1.sm.mkhc, Zpz_sc02916.1.g00020.1.am.mk, Zpz_sc00115.1.g00120.1.am.mkhc, Zpz_sc01684.1.g00070.1.sm.mkhc, Zpz_sc01449.1.g00020.1.am.mk, Zpz_sc00268.1.g00300.1.am.mk, Zpz_sc00802.1.g00100.1.am.mk, Zpz_sc01633.1.g00160.1.am.mk, Zpz_sc00554.1.g00210.1.am.mk, Zpz_sc00071.1.g00180.1.am.mk, Zpz_sc03072.1.g00050.1.sm.mk, Zpz_sc00382.1.g00210.1.sm.mk, Zpz_sc03527.1.g00010.1.am.mk, Zpz_sc01900.1.g00060.1.am.mkhc, Zpz_sc00123.1.g00200.1.sm.mk, Zpz_sc01334.1.g00020.1.am.mk, Zpz_sc02207.1.g00040.1.sm.mkhc, Zpz_sc00915.1.g00090.1.sm.mk,
Zpz_sc00527.1.g00180.1.sm.mkhc, Zpz_sc01003.1.g00110.1.sm.mkhc, Zpz_sc01708.1.g00020.1.sm.mkhc, Zpz_sc03074.1.g00090.1.sm.mkhc, Zpz_sc00856.1.g00130.1.sm.mkhc, Zpz_sc00876.1.g00100.1.sm.mkhc, Zpz_sc04088.1.g00030.1.am.mk, Zpz_sc05958.1.g00010.1.sm.mkhc, Zpz_sc00242.1.g00140.1.am.mk, Zpz_sc00483.1.g00170.1.am.mkhc, Zpz_sc01497.1.g00020.1.es.mkhc, Zpz_sc00555.1.g00050.1.am.mk, Zpz_sc07975.1.g00010.1.am.mk, Zpz_sc00386.1.g00070.1.sm.mkhc, Zpz_sc03216.1.g00040.1.am.mk, Zpz_sc00022.1.g00570.1.sm.mkhc, Zpz_sc00737.1.g00050.1.am.mk, Zpz_sc02401.1.g00110.1.am.mk, Zpz_sc00857.1.g00240.1.am.mk, Zpz_sc00102.1.g00090.1.sm.mkhc, Zpz_sc01901.1.g00040.1.sm.mkhc, Zpz_sc00316.1.g00160.1.am.mkhc, Zpz_sc00200.1.g00330.1.am.mk, Zpz_sc01903.1.g00010.1.am.mk, Zpz_sc00033.1.g00020.1.sm.mkhc,
Zpz_sc01723.1.g00100.1.sm.mk, Zpz_sc01531.1.g00030.1.am.mk, Zpz_sc00951.1.g00090.1.sm.mkhc, Zpz_sc00471.1.g00150.1.sm.mk, Zpz_sc01297.1.g00090.1.am.mk, Zpz_sc00867.1.g00020.1.sm.mk, Zpz_sc01330.1.g00090.1.am.mk, Zpz_sc01248.1.g00160.1.am.mk, Zpz_sc00084.1.g00580.1.am.mk, Zpz_sc00008.1.g00860.1.sm.mk, Zpz_sc00167.1.g00260.1.am.mk, Zpz_sc03597.1.g00010.1.am.mk, Zpz_sc00196.1.g00320.1.am.mk, Zpz_sc02343.1.g00040.1.am.mkhc, Zpz_sc00045.1.g00480.1.am.mkhc, Zpz_sc00121.1.g00260.1.sm.mk, Zpz_sc00991.1.g00010.1.am.mk, Zpz_sc00935.1.g00040.1.sm.mkhc, Zpz_sc03732.1.g00040.1.am.mk, Zpz_sc01514.1.g00050.1.es.mkhc, Zpz_sc00883.1.g00080.1.am.mk, Zpz_sc05023.1.g00030.1.sm.mkhc, Zpz_sc00080.1.g00310.1.sm.mk, Zpz_sc00127.1.g00470.1.sm.mkhc, Zpz_sc00003.1.g01540.1.sm.mkhc,
Zpz_sc09005.1.g00010.1.am.mk, Zpz_sc00174.1.g00120.1.am.mkhc, Zpz_sc00585.1.g00290.1.am.mk, Zpz_sc00237.1.g00650.1.sm.mkhc, Zpz_sc00454.1.g00070.1.am.mk, Zpz_sc00547.1.g00220.1.sm.mkhc, Zpz_sc00129.1.g00220.1.sm.mk, Zpz_sc02083.1.g00040.1.sm.mk, Zpz_sc00391.1.g00160.1.sm.mk, Zpz_sc11204.1.g00010.1.am.mk, Zpz_sc00917.1.g00140.1.sm.mkhc, Zpz_sc01310.1.g00130.1.am.mk, Zpz_sc00461.1.g00080.1.am.mk, Zpz_sc05361.1.g00010.1.am.mk, Zpz_sc03672.1.g00020.1.am.mk, Zpz_sc00003.1.g00290.1.am.mk, Zpz_sc01611.1.g00150.1.am.mk, Zpz_sc01240.1.g00130.1.sm.mk, Zpz_sc01375.1.g00120.1.am.mk, Zpz_sc01620.1.g00050.1.sm.mkhc, Zpz_sc00898.1.g00030.1.am.mk, Zpz_sc00685.1.g00160.1.sm.mk, Zpz_sc02257.1.g00090.1.sm.mk, Zpz_sc03377.1.g00030.1.am.mk, Zpz_sc03680.1.g00020.1.sm.mk,
Zpz_sc01331.1.g00100.1.sm.mk, Zpz_sc00486.1.g00280.1.sm.mkhc, Zpz_sc00484.1.g00020.1.am.mk, Zpz_sc02071.1.g00080.1.am.mkhc, Zpz_sc00539.1.g00290.1.am.mk, Zpz_sc00800.1.g00320.1.sm.mkhc, Zpz_sc00645.1.g00210.1.am.mk, Zpz_sc00531.1.g00200.1.sm.mkhc, Zpz_sc07604.1.g00010.1.am.mk, Zpz_sc03625.1.g00040.1.am.mkhc, Zpz_sc01864.1.g00100.1.am.mk, Zpz_sc01667.1.g00070.1.sm.mkhc, Zpz_sc02391.1.g00050.1.sm.mkhc, Zpz_sc01066.1.g00280.1.am.mk, Zpz_sc00559.1.g00180.1.sm.mkhc, Zpz_sc01154.1.g00200.1.am.mk, Zpz_sc00072.1.g00160.1.am.mk, Zpz_sc00809.1.g00110.1.am.mk, Zpz_sc00968.1.g00070.1.am.mk, Zpz_sc02796.1.g00120.1.sm.mk, Zpz_sc00285.1.g00070.1.am.mk, Zpz_sc01930.1.g00210.1.am.mk, Zpz_sc00443.1.g00170.1.sm.mkhc, Zpz_sc00222.1.g00100.1.sm.mkhc, Zpz_sc04401.1.g00030.1.am.mk,
Zpz_sc02106.1.g00120.1.sm.mkhc, Zpz_sc01103.1.g00220.1.sm.mkhc, Zpz_sc00787.1.g00070.1.am.mkhc, Zpz_sc04557.1.g00030.1.am.mk, Zpz_sc00654.1.g00010.1.am.mk, Zpz_sc00964.1.g00300.1.sm.mk, Zpz_sc00031.1.g00930.1.am.mk, Zpz_sc03601.1.g00060.1.sm.mk, Zpz_sc00084.1.g00440.1.am.mk, Zpz_sc00764.1.g00160.1.am.mk, Zpz_sc06151.1.g00020.1.sm.mk, Zpz_sc00058.1.g00160.1.am.mk, Zpz_sc05328.1.g00020.1.sm.mkhc, Zpz_sc01170.1.g00190.1.sm.mkhc, Zpz_sc03507.1.g00070.1.sm.mk, Zpz_sc00560.1.g00220.1.sm.mk, Zpz_sc01216.1.g00120.1.am.mk, Zpz_sc01305.1.g00210.1.sm.mkhc, Zpz_sc00086.1.g00350.1.am.mk, Zpz_sc00264.1.g00020.1.am.mk, Zpz_sc00965.1.g00060.1.am.mk, Zpz_sc00192.1.g00220.1.am.mk, Zpz_sc01494.1.g00130.1.sm.mkhc, Zpz_sc01098.1.g00120.1.sm.mk, Zpz_sc00140.1.g00320.1.sm.mkhc,
Zpz_sc00148.1.g00630.1.sm.mkhc, Zpz_sc00324.1.g00140.1.am.mkhc, Zpz_sc00127.1.g00620.1.sm.mkhc, Zpz_sc00313.1.g00250.1.sm.mkhc, Zpz_sc05192.1.g00010.1.sm.mk, Zpz_sc00763.1.g00190.1.sm.mk, Zpz_sc00433.1.g00300.1.am.mk, Zpz_sc00506.1.g00090.1.am.mk, Zpz_sc02547.1.g00040.1.sm.mk, Zpz_sc00899.1.g00180.1.am.mk, Zpz_sc01642.1.g00130.1.sm.mk, Zpz_sc03607.1.g00030.1.am.mk, Zpz_sc02041.1.g00070.1.am.mk, Zpz_sc01817.1.g00040.1.am.mk, Zpz_sc02235.1.g00040.1.am.mk, Zpz_sc02092.1.g00120.1.sm.mk, Zpz_sc00781.1.g00070.1.am.mk, Zpz_sc02254.1.g00060.1.sm.mk, Zpz_sc02676.1.g00130.1.sm.mkhc, Zpz_sc01346.1.g00190.1.am.mk, Zpz_sc02647.1.g00120.1.sm.mk, Zpz_sc07749.1.g00010.1.sm.mkhc, Zpz_sc01072.1.g00020.1.am.mk, Zpz_sc01084.1.g00120.1.sm.mkhc, Zpz_sc00097.1.g00580.1.sm.mk,
Zpz_sc01108.1.g00060.1.am.mk, Zpz_sc00491.1.g00350.1.sm.mk, Zpz_sc00377.1.g00280.1.sm.mkhc, Zpz_sc00020.1.g00340.1.sm.mk, Zpz_sc00787.1.g00060.1.es.mkhc, Zpz_sc02458.1.g00040.1.sm.mkhc, Zpz_sc01080.1.g00080.1.sm.mkhc, Zpz_sc00050.1.g00450.1.sm.mk, Zpz_sc01536.1.g00080.1.sm.mkhc, Zpz_sc00382.1.g00400.1.sm.mkhc, Zpz_sc00480.1.g00190.1.am.mk, Zpz_sc01041.1.g00010.1.am.mkhc, Zpz_sc00045.1.g00210.1.sm.mk, Zpz_sc01140.1.g00100.1.am.mk, Zpz_sc01269.1.g00120.1.sm.mkhc, Zpz_sc01198.1.g00110.1.am.mk, Zpz_sc01737.1.g00060.1.sm.mk, Zpz_sc00472.1.g00410.1.sm.mk, Zpz_sc00443.1.g00330.1.am.mk, Zpz_sc02767.1.g00010.1.sm.mkhc, Zpz_sc02359.1.g00050.1.sm.mkhc, Zpz_sc03528.1.g00050.1.am.mk, Zpz_sc07483.1.g00010.1.am.mk, Zpz_sc00522.1.g00010.1.am.mk, Zpz_sc00040.1.g00590.1.sm.mk,
Zpz_sc02168.1.g00010.1.am.mk, Zpz_sc02747.1.g00040.1.am.mkhc, Zpz_sc00436.1.g00150.1.sm.mkhc, Zpz_sc00992.1.g00060.1.sm.mkhc, Zpz_sc00588.1.g00330.1.am.mk, Zpz_sc03312.1.g00010.1.sm.mkhc, Zpz_sc00999.1.g00250.1.sm.mkhc, Zpz_sc00242.1.g00020.1.sm.mk, Zpz_sc00444.1.g00080.1.am.mk, Zpz_sc05580.1.g00020.1.sm.mkhc, Zpz_sc00142.1.g00720.1.am.mk, Zpz_sc02143.1.g00020.1.am.mk, Zpz_sc01555.1.g00080.1.sm.mkhc, Zpz_sc00457.1.g00050.1.am.mk, Zpz_sc00104.1.g00210.1.sm.mk, Zpz_sc01047.1.g00130.1.sm.mkhc, Zpz_sc00239.1.g00120.1.sm.mk, Zpz_sc03750.1.g00050.1.am.mk, Zpz_sc01799.1.g00070.1.sm.mk, Zpz_sc01807.1.g00100.1.sm.mkhc, Zpz_sc03772.1.g00030.1.am.mk, Zpz_sc02702.1.g00060.1.sm.mk, Zpz_sc01496.1.g00140.1.sm.mkhc, Zpz_sc01411.1.g00130.1.sm.mk, Zpz_sc02620.1.g00090.1.sm.mk,
Zpz_sc00035.1.g00820.1.sm.mkhc, Zpz_sc04070.1.g00020.1.sm.mk, Zpz_sc03824.1.g00050.1.am.mk, Zpz_sc00263.1.g00230.1.sm.mkhc, Zpz_sc00158.1.g00250.1.sm.mk, Zpz_sc01966.1.g00150.1.sm.mkhc, Zpz_sc02639.1.g00020.1.am.mk, Zpz_sc01165.1.g00210.1.sm.mk, Zpz_sc01359.1.g00040.1.sm.mk, Zpz_sc00792.1.g00200.1.am.mk, Zpz_sc01559.1.g00010.1.am.mk, Zpz_sc02207.1.g00100.1.am.mk, Zpz_sc00003.1.g00920.1.am.mk, Zpz_sc00001.1.g01830.1.sm.mkhc, Zpz_sc00004.1.g00470.1.am.mk, Zpz_sc00835.1.g00190.1.sm.mkhc, Zpz_sc00185.1.g00140.1.am.mk, Zpz_sc01700.1.g00060.1.sm.mk, Zpz_sc00069.1.g00670.1.am.mkhc, Zpz_sc01017.1.g00210.1.sm.mk, Zpz_sc01088.1.g00170.1.am.mk, Zpz_sc00004.1.g00970.1.sm.mk, Zpz_sc00443.1.g00060.1.am.mkhc, Zpz_sc00245.1.g00040.1.sm.mkhc, Zpz_sc03583.1.g00010.1.am.mk,
Zpz_sc00004.1.g00030.1.am.mk, Zpz_sc02301.1.g00020.1.sm.mkhc, Zpz_sc01871.1.g00050.1.sm.mkhc, Zpz_sc01350.1.g00060.1.sm.mkhc, Zpz_sc02117.1.g00110.1.am.mk, Zpz_sc00490.1.g00010.1.am.mk, Zpz_sc01055.1.g00170.1.sm.mkhc, Zpz_sc00230.1.g00160.1.am.mk, Zpz_sc00086.1.g00460.1.am.mk, Zpz_sc00539.1.g00030.1.am.mk, Zpz_sc00697.1.g00410.1.sm.mkhc, Zpz_sc00150.1.g00280.1.am.mkhc, Zpz_sc00142.1.g00030.1.am.mk, Zpz_sc00659.1.g00150.1.sm.mkhc, Zpz_sc01060.1.g00040.1.sm.mkhc, Zpz_sc00187.1.g00390.1.sm.mkhc, Zpz_sc04239.1.g00030.1.sm.mkhc, Zpz_sc00231.1.g00190.1.sm.mkhc, Zpz_sc02336.1.g00110.1.am.mk, Zpz_sc00074.1.g00580.1.sm.mkhc, Zpz_sc00521.1.g00250.1.am.mk, Zpz_sc01824.1.g00110.1.sm.mk, Zpz_sc01184.1.g00050.1.am.mk, Zpz_sc00189.1.g00240.1.sm.mkhc, Zpz_sc01078.1.g00130.1.sm.mk,
Zpz_sc00470.1.g00140.1.sm.mkhc, Zpz_sc00075.1.g00240.1.sm.mkhc, Zpz_sc00257.1.g00220.1.sm.mk, Zpz_sc00878.1.g00200.1.am.mkhc, Zpz_sc00148.1.g00510.1.sm.mkhc, Zpz_sc00020.1.g00910.1.am.mk, Zpz_sc00001.1.g00410.1.am.mkhc, Zpz_sc01266.1.g00090.1.am.mk, Zpz_sc00048.1.g00720.1.am.mk, Zpz_sc00041.1.g00170.1.am.mk, Zpz_sc00834.1.g00030.1.sm.mk, Zpz_sc00315.1.g00050.1.sm.mkhc, Zpz_sc00015.1.g00280.1.am.mkhc, Zpz_sc00814.1.g00030.1.am.mk, Zpz_sc00244.1.g00320.1.sm.mkhc, Zpz_sc00632.1.g00320.1.sm.mk, Zpz_sc01413.1.g00010.1.sm.mk, Zpz_sc03882.1.g00020.1.am.mk, Zpz_sc02788.1.g00060.1.am.mk, Zpz_sc03488.1.g00020.1.sm.mk, Zpz_sc06053.1.g00030.1.am.mk, Zpz_sc02506.1.g00100.1.am.mkhc, Zpz_sc00412.1.g00320.1.sm.mk, Zpz_sc01417.1.g00070.1.sm.mkhc, Zpz_sc01408.1.g00060.1.sm.mk,
Zpz_sc00556.1.g00170.1.sm.mk, Zpz_sc00703.1.g00290.1.es.mkhc, Zpz_sc01885.1.g00100.1.am.mk, Zpz_sc00115.1.g00060.1.am.mkhc, Zpz_sc00516.1.g00100.1.sm.mkhc, Zpz_sc01299.1.g00030.1.sm.mk, Zpz_sc04317.1.g00020.1.am.mkhc, Zpz_sc00778.1.g00010.1.am.mk, Zpz_sc00844.1.g00140.1.am.mk, Zpz_sc01221.1.g00070.1.sm.mk, Zpz_sc00990.1.g00110.1.sm.mk, Zpz_sc03089.1.g00010.1.sm.mkhc, Zpz_sc02415.1.g00040.1.sm.mk, Zpz_sc00018.1.g00850.1.sm.mkhc, Zpz_sc01779.1.g00090.1.am.mkhc, Zpz_sc00182.1.g00030.1.sm.mkhc, Zpz_sc00012.1.g00800.1.am.mk, Zpz_sc00857.1.g00010.1.am.mk, Zpz_sc01959.1.g00100.1.am.mk, Zpz_sc02537.1.g00020.1.sm.mkhc, Zpz_sc00724.1.g00040.1.am.mk, Zpz_sc00181.1.g00590.1.sm.mk, Zpz_sc00107.1.g00490.1.sm.mk, Zpz_sc01069.1.g00120.1.sm.mk, Zpz_sc00107.1.g00100.1.sm.mkhc,
Zpz_sc00160.1.g00210.1.sm.mkhc, Zpz_sc00171.1.g00020.1.am.mk, Zpz_sc00829.1.g00240.1.sm.mkhc, Zpz_sc00001.1.g02990.1.sm.mkhc, Zpz_sc00169.1.g00040.1.am.mk, Zpz_sc00593.1.g00090.1.sm.mk, Zpz_sc00011.1.g00760.1.sm.mk, Zpz_sc01747.1.g00010.1.am.mk, Zpz_sc02866.1.g00050.1.sm.mkhc, Zpz_sc00168.1.g00360.1.sm.mk, Zpz_sc03304.1.g00010.1.sm.mk, Zpz_sc01316.1.g00040.1.sm.mk, Zpz_sc03228.1.g00050.1.sm.mk, Zpz_sc01301.1.g00160.1.am.mk, Zpz_sc00785.1.g00080.1.sm.mkhc, Zpz_sc01336.1.g00090.1.am.mk, Zpz_sc00036.1.g00850.1.sm.mk, Zpz_sc00109.1.g00410.1.am.mk, Zpz_sc02043.1.g00040.1.am.mk, Zpz_sc01920.1.g00020.1.am.mk, Zpz_sc00833.1.g00120.1.am.mk, Zpz_sc04320.1.g00030.1.sm.mkhc, Zpz_sc00382.1.g00430.1.am.mk, Zpz_sc00058.1.g00300.1.sm.mk, Zpz_sc00836.1.g00080.1.sm.mkhc,
Zpz_sc03801.1.g00020.1.am.mk, Zpz_sc00275.1.g00300.1.sm.mkhc, Zpz_sc05026.1.g00010.1.am.mk, Zpz_sc01790.1.g00060.1.am.mk, Zpz_sc03049.1.g00030.1.sm.mk, Zpz_sc00047.1.g00470.1.sm.mk, Zpz_sc00579.1.g00320.1.am.mkhc, Zpz_sc03730.1.g00040.1.sm.mkhc, Zpz_sc00057.1.g00360.1.sm.mk, Zpz_sc01265.1.g00030.1.am.mk, Zpz_sc03153.1.g00040.1.sm.mk, Zpz_sc04033.1.g00030.1.am.mkhc, Zpz_sc03825.1.g00020.1.am.mk, Zpz_sc00132.1.g00620.1.am.mk, Zpz_sc00891.1.g00170.1.sm.mk, Zpz_sc02617.1.g00080.1.am.mk, Zpz_sc00021.1.g00460.1.sm.mk, Zpz_sc00030.1.g00050.1.am.mk, Zpz_sc00692.1.g00050.1.am.mk, Zpz_sc01255.1.g00020.1.sm.mkhc, Zpz_sc00798.1.g00100.1.sm.mkhc, Zpz_sc00258.1.g00400.1.am.mk, Zpz_sc00558.1.g00060.1.sm.mkhc, Zpz_sc00087.1.g00070.1.am.mk, Zpz_sc00770.1.g00010.1.am.mk,
Zpz_sc02431.1.g00030.1.am.mk, Zpz_sc00822.1.g00040.1.sm.mkhc, Zpz_sc00096.1.g00070.1.am.mk, Zpz_sc06120.1.g00010.1.am.mk, Zpz_sc02765.1.g00030.1.sm.mkhc, Zpz_sc05425.1.g00020.1.sm.mkhc, Zpz_sc02584.1.g00070.1.sm.mkhc, Zpz_sc02193.1.g00080.1.am.mk, Zpz_sc00274.1.g00110.1.am.mkhc, Zpz_sc01795.1.g00120.1.sm.mk, Zpz_sc00484.1.g00060.1.sm.mk, Zpz_sc01482.1.g00120.1.sm.mkhc, Zpz_sc00635.1.g00280.1.sm.mk, Zpz_sc01979.1.g00110.1.sm.mk, Zpz_sc01202.1.g00070.1.am.mk, Zpz_sc00146.1.g00600.1.sm.mk, Zpz_sc00103.1.g00250.1.sm.mkhc, Zpz_sc00077.1.g00040.1.sm.mk, Zpz_sc00041.1.g00350.1.sm.mkhc, Zpz_sc00336.1.g00210.1.sm.mkhc, Zpz_sc00061.1.g00280.1.am.mk, Zpz_sc02126.1.g00050.1.sm.mkhc, Zpz_sc00246.1.g00290.1.am.mk, Zpz_sc00301.1.g00090.1.sm.mkhc, Zpz_sc00225.1.g00150.1.sm.mkhc,
Zpz_sc00377.1.g00120.1.sm.mkhc, Zpz_sc03540.1.g00040.1.am.mk, Zpz_sc04334.1.g00030.1.am.mk, Zpz_sc00201.1.g00150.1.sm.mkhc, Zpz_sc02632.1.g00050.1.sm.mk, Zpz_sc00636.1.g00370.1.am.mk, Zpz_sc05526.1.g00010.1.am.mk, Zpz_sc03010.1.g00040.1.sm.mkhc, Zpz_sc00407.1.g00060.1.am.mk, Zpz_sc00970.1.g00200.1.am.mk, Zpz_sc06328.1.g00010.1.am.mk, Zpz_sc01010.1.g00040.1.am.mkhc, Zpz_sc00021.1.g00080.1.sm.mkhc, Zpz_sc00557.1.g00170.1.am.mk, Zpz_sc00686.1.g00280.1.sm.mk, Zpz_sc04659.1.g00020.1.am.mk, Zpz_sc00708.1.g00060.1.sm.mk, Zpz_sc00001.1.g01950.1.am.mk, Zpz_sc00045.1.g00660.1.sm.mk, Zpz_sc01129.1.g00170.1.sm.mkhc, Zpz_sc00546.1.g00180.1.sm.mkhc, Zpz_sc00476.1.g00130.1.sm.mk, Zpz_sc05231.1.g00010.1.am.mk, Zpz_sc00620.1.g00070.1.am.mk, Zpz_sc02816.1.g00040.1.sm.mkhc,
Zpz_sc01133.1.g00090.1.sm.mk, Zpz_sc00109.1.g00290.1.sm.mkhc, Zpz_sc00941.1.g00050.1.sm.mkhc, Zpz_sc04385.1.g00010.1.am.mk, Zpz_sc00346.1.g00380.1.am.mk, Zpz_sc00645.1.g00340.1.am.mk, Zpz_sc00141.1.g00070.1.am.mk, Zpz_sc02240.1.g00010.1.sm.mk, Zpz_sc01339.1.g00030.1.sm.mkhc, Zpz_sc00907.1.g00280.1.sm.mkhc, Zpz_sc01012.1.g00110.1.sm.mk, Zpz_sc03187.1.g00020.1.sm.mkhc, Zpz_sc04280.1.g00020.1.am.mk, Zpz_sc00588.1.g00160.1.sm.mkhc, Zpz_sc01439.1.g00010.1.sm.mkhc, Zpz_sc01617.1.g00020.1.am.mkhc, Zpz_sc00394.1.g00040.1.sm.mkhc, Zpz_sc03993.1.g00040.1.sm.mk, Zpz_sc01721.1.g00080.1.am.mk, Zpz_sc00086.1.g00730.1.am.mk, Zpz_sc00003.1.g01370.1.sm.mk, Zpz_sc00495.1.g00110.1.am.mk, Zpz_sc00793.1.g00220.1.am.mk, Zpz_sc07869.1.g00010.1.am.mk, Zpz_sc02497.1.g00100.1.am.mk,
Zpz_sc00491.1.g00320.1.sm.mkhc, Zpz_sc01456.1.g00080.1.am.mk, Zpz_sc01141.1.g00110.1.am.mk, Zpz_sc01070.1.g00140.1.sm.mk, Zpz_sc02130.1.g00100.1.sm.mkhc, Zpz_sc00644.1.g00140.1.sm.mk, Zpz_sc02491.1.g00100.1.sm.mk, Zpz_sc03152.1.g00050.1.sm.mk, Zpz_sc03719.1.g00030.1.sm.mk, Zpz_sc00403.1.g00150.1.am.mk, Zpz_sc03399.1.g00010.1.sm.mkhc, Zpz_sc00789.1.g00010.1.am.mk, Zpz_sc01429.1.g00110.1.am.mk, Zpz_sc00276.1.g00170.1.am.mk, Zpz_sc00981.1.g00030.1.sm.mkhc, Zpz_sc00097.1.g00200.1.sm.mkhc, Zpz_sc00874.1.g00070.1.am.mk, Zpz_sc00425.1.g00040.1.sm.mk, Zpz_sc00004.1.g00660.1.sm.mk, Zpz_sc01446.1.g00060.1.am.mk, Zpz_sc00013.1.g00520.1.am.mk, Zpz_sc04246.1.g00020.1.sm.mkhc, Zpz_sc00680.1.g00090.1.sm.mkhc, Zpz_sc03719.1.g00020.1.am.mk, Zpz_sc04378.1.g00050.1.sm.mkhc,
Zpz_sc00767.1.g00050.1.sm.mkhc, Zpz_sc00036.1.g00030.1.sm.mkhc, Zpz_sc00522.1.g00020.1.sm.mk, Zpz_sc00234.1.g00540.1.sm.mkhc, Zpz_sc02133.1.g00010.1.am.mk, Zpz_sc01468.1.g00010.1.am.mk, Zpz_sc02314.1.g00020.1.sm.mkhc, Zpz_sc00020.1.g00820.1.am.mk, Zpz_sc01384.1.g00100.1.sm.mkhc, Zpz_sc02059.1.g00080.1.am.mk, Zpz_sc00219.1.g00100.1.am.mk, Zpz_sc00371.1.g00240.1.sm.mkhc, Zpz_sc00017.1.g00450.1.sm.mk, Zpz_sc00556.1.g00190.1.sm.mkhc, Zpz_sc00013.1.g01170.1.am.mk, Zpz_sc00031.1.g00380.1.sm.mkhc, Zpz_sc00866.1.g00140.1.sm.mkhc, Zpz_sc00090.1.g00370.1.am.mk, Zpz_sc00276.1.g00150.1.am.mkhc, Zpz_sc02676.1.g00070.1.sm.mk, Zpz_sc07128.1.g00010.1.am.mk, Zpz_sc00620.1.g00100.1.sm.mk, Zpz_sc00435.1.g00330.1.am.mkhc, Zpz_sc00110.1.g00660.1.sm.mk, Zpz_sc00774.1.g00240.1.sm.mkhc,
Zpz_sc03414.1.g00070.1.am.mk, Zpz_sc00406.1.g00250.1.sm.mk, Zpz_sc00438.1.g00270.1.am.mkhc, Zpz_sc05596.1.g00010.1.am.mk, Zpz_sc00055.1.g00430.1.sm.mk, Zpz_sc00130.1.g00030.1.sm.mkhc, Zpz_sc00032.1.g00480.1.sm.mkhc, Zpz_sc02732.1.g00040.1.sm.mkhc, Zpz_sc00115.1.g00130.1.sm.mkhc, Zpz_sc01394.1.g00080.1.am.mk, Zpz_sc01274.1.g00050.1.sm.mk, Zpz_sc00522.1.g00250.1.am.mk, Zpz_sc04897.1.g00030.1.am.mk, Zpz_sc02720.1.g00050.1.sm.mk, Zpz_sc02268.1.g00030.1.sm.mkhc, Zpz_sc00022.1.g00760.1.sm.mk, Zpz_sc01919.1.g00180.1.sm.mk, Zpz_sc00367.1.g00020.1.sm.mkhc, Zpz_sc05037.1.g00030.1.sm.mk, Zpz_sc00246.1.g00440.1.am.mkhc, Zpz_sc01421.1.g00200.1.am.mk, Zpz_sc01010.1.g00080.1.am.mk, Zpz_sc01047.1.g00160.1.sm.mkhc, Zpz_sc01455.1.g00100.1.am.mk, Zpz_sc00956.1.g00100.1.sm.mkhc,
Zpz_sc00793.1.g00080.1.sm.mkhc, Zpz_sc01172.1.g00210.1.am.mk, Zpz_sc03892.1.g00040.1.am.mk, Zpz_sc00613.1.g00060.1.am.mk, Zpz_sc00923.1.g00100.1.am.mkhc, Zpz_sc00257.1.g00290.1.sm.mkhc, Zpz_sc02361.1.g00080.1.sm.mk, Zpz_sc02223.1.g00010.1.sm.mk, Zpz_sc00585.1.g00100.1.es.mkhc, Zpz_sc00104.1.g00040.1.am.mk, Zpz_sc00867.1.g00110.1.am.mk, Zpz_sc02254.1.g00150.1.am.mk, Zpz_sc00425.1.g00030.1.am.mk, Zpz_sc01368.1.g00050.1.sm.mkhc, Zpz_sc00078.1.g00010.1.sm.mkhc, Zpz_sc00353.1.g00040.1.am.mk, Zpz_sc01218.1.g00050.1.sm.mk, Zpz_sc00700.1.g00110.1.am.mk, Zpz_sc00183.1.g00030.1.sm.mkhc, Zpz_sc01496.1.g00100.1.sm.mk, Zpz_sc00239.1.g00190.1.sm.mkhc, Zpz_sc01782.1.g00040.1.sm.mk, Zpz_sc00709.1.g00070.1.am.mk, Zpz_sc00019.1.g00340.1.am.mkhc, Zpz_sc00086.1.g00320.1.sm.mk,
Zpz_sc00780.1.g00130.1.sm.mkhc, Zpz_sc00683.1.g00070.1.am.mk, Zpz_sc04216.1.g00020.1.am.mk, Zpz_sc00351.1.g00310.1.am.mkhc, Zpz_sc00797.1.g00320.1.sm.mk, Zpz_sc00454.1.g00040.1.sm.mkhc, Zpz_sc00306.1.g00020.1.sm.mk, Zpz_sc00393.1.g00390.1.am.mkhc, Zpz_sc00120.1.g00050.1.am.mk, Zpz_sc00373.1.g00130.1.sm.mk, Zpz_sc03109.1.g00040.1.am.mk, Zpz_sc04679.1.g00020.1.sm.mk, Zpz_sc00182.1.g00110.1.sm.mk, Zpz_sc03809.1.g00020.1.am.mk, Zpz_sc00411.1.g00240.1.am.mk, Zpz_sc00016.1.g01360.1.am.mk, Zpz_sc00406.1.g00260.1.sm.mk, Zpz_sc00341.1.g00380.1.am.mkhc, Zpz_sc00977.1.g00040.1.sm.mkhc, Zpz_sc00457.1.g00100.1.am.mk, Zpz_sc00657.1.g00220.1.am.mkhc, Zpz_sc00577.1.g00010.1.am.mk, Zpz_sc00091.1.g00660.1.sm.mk, Zpz_sc01641.1.g00030.1.am.mk, Zpz_sc05429.1.g00030.1.am.mk
